gamma-glutamyl cycle in Cladosiphon okamuranus
Subsystem of cokagem C.okamuranus carotenoid curated, a genome-scale metabolic model of Cladosiphon okamuranus. It holds 4 reactions and 8 genes.

1. γ-glutamyltransferase
   glutathione + a proteinogenic amino acid => L-cysteinyl-glycine + an α-(γ-L-glutamyl)-L-amino acid  (cytosol)
   Genes: g8263.t1

2. gamma-glutamylcyclotransferase
   an α-(γ-L-glutamyl)-L-amino acid => an L-amino acid + 5-oxo-L-proline  (cytosol)
   Genes: (g7777.t1) or (g9111.t1) or (g15463.t1)

3. 5-oxo-L-prolinase
   ATP + 5-oxo-L-proline + 2 H2O => H+ + L-glutamate + phosphate + ADP  (cytosol)
   Genes: g12391.t1

4. cytosolic dipeptidase
   L-cysteinyl-glycine + H2O => glycine + L-cysteine  (cytosol)
   Genes: (g4444.t1) or (g10911.t1) or (g8663.t1)

Genes: g12391.t1, g7777.t1, g9111.t1, g15463.t1, g8263.t1, g4444.t1, g10911.t1, g8663.t1